IMP biosynthesis via de novo pathway in Orenia marismortui

Class: Purine metabolism. Proteins placed by automatic annotation (unreviewed entries).

Sub-pathway: IMP from 5-formamido-1-(5-phospho-D-ribosyl)imidazole-4-carboxamide
Step 1 of 1: IMP cyclohydrolase (EC 3.5.4.10); phosphoribosylaminoimidazolecarboxamide formyltransferase (EC 2.1.2.3). Genes: purH (C7959_11071, A0A4R8GYZ5)
  IMP + H2O = 5-formamido-1-(5-phospho-D-ribosyl)imidazole-4-carboxamide [RHEA:18445]
  (6R)-10-formyltetrahydrofolate + 5-amino-1-(5-phospho-beta-D-ribosyl)imidazole-4-carboxamide = 5-formamido-1-(5-phospho-D-ribosyl)imidazole-4-carboxamide + (6S)-5,6,7,8-tetrahydrofolate [RHEA:22192]

Sub-pathway: N(1)-(5-phospho-D-ribosyl)glycinamide from 5-phospho-alpha-D-ribose 1-diphosphate
Step 1 of 2: amidophosphoribosyltransferase (EC 2.4.2.14). Genes: purF (C7959_11068, A0A4R8H9L3)
  5-phospho-beta-D-ribosylamine + L-glutamate + diphosphate = 5-phospho-alpha-D-ribose 1-diphosphate + L-glutamine + H2O [RHEA:14905]
Step 2 of 2: phosphoribosylamine--glycine ligase (EC 6.3.4.13). Genes: purD (C7959_11062, A0A4R8GZ81)
  5-phospho-beta-D-ribosylamine + glycine + ATP = N(1)-(5-phospho-beta-D-ribosyl)glycinamide + ADP + phosphate + H(+) [RHEA:17453]

Sub-pathway: N(2)-formyl-N(1)-(5-phospho-D-ribosyl)glycinamide from N(1)-(5-phospho-D-ribosyl)glycinamide (10-formyl THF route)
Step 1 of 1: phosphoribosylglycinamide formyltransferase 1 (EC 2.1.2.2). Genes: purN (C7959_11070, A0A4V3GYB9)
  N(1)-(5-phospho-beta-D-ribosyl)glycinamide + (6R)-10-formyltetrahydrofolate = N(2)-formyl-N(1)-(5-phospho-beta-D-ribosyl)glycinamide + (6S)-5,6,7,8-tetrahydrofolate + H(+) [RHEA:15053]

Sub-pathway: 5-amino-1-(5-phospho-D-ribosyl)imidazole from N(2)-formyl-N(1)-(5-phospho-D-ribosyl)glycinamide
Step 2 of 2: phosphoribosylformylglycinamidine cyclo-ligase (EC 6.3.3.1). Genes: purM (C7959_11069, A0A4R8H199)
  2-formamido-N(1)-(5-O-phospho-beta-D-ribosyl)acetamidine + ATP = 5-amino-1-(5-phospho-beta-D-ribosyl)imidazole + ADP + phosphate + H(+) [RHEA:23032]

Sub-pathway: 5-amino-1-(5-phospho-D-ribosyl)imidazole-4-carboxylate from 5-amino-1-(5-phospho-D-ribosyl)imidazole (N5-CAIR route)
Step 1 of 2: 5-(carboxyamino)imidazole ribonucleotide synthase (EC 6.3.4.18). Genes: purK (C7959_11063, A0A4R8H8Y4)
  5-amino-1-(5-phospho-beta-D-ribosyl)imidazole + hydrogencarbonate + ATP = 5-carboxyamino-1-(5-phospho-D-ribosyl)imidazole + ADP + phosphate + 2 H(+) [RHEA:19317]
Step 2 of 2: 5-(carboxyamino)imidazole ribonucleotide mutase (EC 5.4.99.18). Genes: purE (C7959_11064, A0A4R8H4K6)
  5-carboxyamino-1-(5-phospho-D-ribosyl)imidazole + H(+) = 5-amino-1-(5-phospho-D-ribosyl)imidazole-4-carboxylate [RHEA:13193]

Sub-pathway: 5-amino-1-(5-phospho-D-ribosyl)imidazole-4-carboxamide from 5-amino-1-(5-phospho-D-ribosyl)imidazole-4-carboxylate
Step 1 of 2: phosphoribosylaminoimidazolesuccinocarboxamide synthase (EC 6.3.2.6). Genes: purC (C7959_11067, A0A4R8GZ11)
  5-amino-1-(5-phospho-D-ribosyl)imidazole-4-carboxylate + L-aspartate + ATP = (2S)-2-[5-amino-1-(5-phospho-beta-D-ribosyl)imidazole-4-carboxamido]succinate + ADP + phosphate + 2 H(+) [RHEA:22628]
Step 2 of 2: adenylosuccinate lyase (EC 4.3.2.2). Genes: C7959_11066 (A0A4R8GZ00)
  N(6)-(1,2-dicarboxyethyl)-AMP = fumarate + AMP [RHEA:16853]
  (2S)-2-[5-amino-1-(5-phospho-beta-D-ribosyl)imidazole-4-carboxamido]succinate = 5-amino-1-(5-phospho-beta-D-ribosyl)imidazole-4-carboxamide + fumarate [RHEA:23920]
Step 2 of 2: adenylosuccinate lyase (EC 4.3.2.2). Genes: C7959_11051 (A0A4R8H8X6)
  (2S)-2-[5-amino-1-(5-phospho-beta-D-ribosyl)imidazole-4-carboxamido]succinate = 5-amino-1-(5-phospho-beta-D-ribosyl)imidazole-4-carboxamide + fumarate [RHEA:23920]
  N(6)-(1,2-dicarboxyethyl)-AMP = fumarate + AMP [RHEA:16853]
